Coenzyme metabolism > tetrapyrrol biosynthesis > heme biosynthesis and modification
Oryza sativa ssp. indica, MapMan bin assignment (PLAZA 5.0)

Identifier: 7.12.5
Parent bin: Coenzyme metabolism > tetrapyrrol biosynthesis
Child terms with annotated genes: Coenzyme metabolism > tetrapyrrol biosynthesis > heme biosynthesis and modification > ferrochelatase (2); Coenzyme metabolism > tetrapyrrol biosynthesis > heme biosynthesis and modification > heme oxygenase (2); Coenzyme metabolism > tetrapyrrol biosynthesis > heme biosynthesis and modification > phytochromobilin synthase (1)

Coenzyme metabolism > tetrapyrrol biosynthesis > heme biosynthesis and modification > ferrochelatase (2):
- OsR498G0510654700.01
- OsR498G0917012300.01

Coenzyme metabolism > tetrapyrrol biosynthesis > heme biosynthesis and modification > heme oxygenase (2):
- OsR498G0306105000.01
- OsR498G0612895800.01

Coenzyme metabolism > tetrapyrrol biosynthesis > heme biosynthesis and modification > phytochromobilin synthase (1):
OsR498G0102700600.01
